Pathway: Glycolysis / Gluconeogenesis - Trichlorobacter lovleyi
KEGG pathway glo00010
Organism: Trichlorobacter lovleyi (Prokaryotes > Bacteria > Thermodesulfobacteriota > Trichlorobacter)
The steps and any description are KEGG's general ones. This genome's genes are matched to them by orthology.
Class: Metabolism > Carbohydrate metabolism

Glycolysis (Embden-Meyerhof pathway), glucose => pyruvate (module M00001, complete in this genome):
(1) alpha-D-Glucose => alpha-D-Glucose 6-phosphate. ATP + alpha-D-Glucose <=> ADP + alpha-D-Glucose 6-phosphate (R01786, EC 2.7.1.2). Catalysed by glucokinase: Glov_1263.
(2) alpha-D-Glucose 6-phosphate <=> D-Fructose 6-phosphate (R13199, EC 5.3.1.9). Catalysed by glucose-6-phosphate isomerase: Glov_2020.
(3) D-Fructose 6-phosphate => D-Fructose 1,6-bisphosphate. ATP + D-Fructose 6-phosphate <=> ADP + D-Fructose 1,6-bisphosphate (R00756, EC 2.7.1.11). Catalysed by 6-phosphofructokinase 1: Glov_2519; ATP-dependent phosphofructokinase / diphosphate-dependent phosphofructokinase: Glov_2511.
(4) D-Fructose 1,6-bisphosphate <=> Glycerone phosphate + D-Glyceraldehyde 3-phosphate (R01068, EC 4.1.2.13). Catalysed by fructose-bisphosphate aldolase, class II: Glov_0949.
(5) Glycerone phosphate <=> D-Glyceraldehyde 3-phosphate. D-Glyceraldehyde 3-phosphate <=> Glycerone phosphate (R01015, EC 5.3.1.1). Catalysed by triosephosphate isomerase (TIM): Glov_1618.
(6) D-Glyceraldehyde 3-phosphate <=> 3-Phospho-D-glyceroyl phosphate. D-Glyceraldehyde 3-phosphate + Orthophosphate + NAD+ <=> 3-Phospho-D-glyceroyl phosphate + NADH + H+ (R01061, EC 1.2.1.12). Catalysed by glyceraldehyde 3-phosphate dehydrogenase (phosphorylating): Glov_1616, Glov_2562.
(7) 3-Phospho-D-glyceroyl phosphate <=> 3-Phospho-D-glycerate. ATP + 3-Phospho-D-glycerate <=> ADP + 3-Phospho-D-glyceroyl phosphate (R01512, EC 2.7.2.3). Catalysed by phosphoglycerate kinase: Glov_1617.
(8) 3-Phospho-D-glycerate <=> 2-Phospho-D-glycerate. 2-Phospho-D-glycerate <=> 3-Phospho-D-glycerate (R01518, EC 5.4.2.12). Catalysed by 2,3-bisphosphoglycerate-independent phosphoglycerate mutase: Glov_3594; 2,3-bisphosphoglycerate-independent phosphoglycerate mutase: Glov_2464.
(9) 2-Phospho-D-glycerate <=> Phosphoenolpyruvate. 2-Phospho-D-glycerate <=> Phosphoenolpyruvate + H2O (R00658, EC 4.2.1.11). Catalysed by enolase 1/2/3: Glov_2019.
(10) Phosphoenolpyruvate => Pyruvate. ATP + Pyruvate <=> ADP + Phosphoenolpyruvate (R00200, EC 2.7.1.40). Catalysed by pyruvate kinase: Glov_1613.

Gluconeogenesis, oxaloacetate => fructose-6P (module M00003, complete in this genome):
(1) Oxaloacetate => Phosphoenolpyruvate. GTP + Oxaloacetate <=> GDP + Phosphoenolpyruvate + CO2 (R00431, EC 4.1.1.32). Catalysed by phosphoenolpyruvate carboxykinase (GTP): Glov_3462. Alternatively: ITP + Oxaloacetate <=> IDP + Phosphoenolpyruvate + CO2 (R00726, EC 4.1.1.32). Catalysed by phosphoenolpyruvate carboxykinase (GTP): Glov_3462.
(2) Phosphoenolpyruvate <=> 2-Phospho-D-glycerate. Reaction R00658 (Glov_2019), as in step 9 of module M00001.
(3) 2-Phospho-D-glycerate <=> 3-Phospho-D-glycerate. Reaction R01518 (Glov_3594, Glov_2464), as in step 8 of module M00001.
(4) 3-Phospho-D-glycerate <=> 3-Phospho-D-glyceroyl phosphate. Reaction R01512 (Glov_1617), as in step 7 of module M00001.
(5) 3-Phospho-D-glyceroyl phosphate <=> D-Glyceraldehyde 3-phosphate. Reaction R01061 (Glov_1616, Glov_2562), as in step 6 of module M00001.
(6) D-Glyceraldehyde 3-phosphate <=> Glycerone phosphate. Reaction R01015 (Glov_1618), as in step 5 of module M00001.
(7) Glycerone phosphate + D-Glyceraldehyde 3-phosphate <=> D-Fructose 1,6-bisphosphate. Reaction R01068 (Glov_0949), as in step 4 of module M00001.
(8) D-Fructose 1,6-bisphosphate => D-Fructose 6-phosphate. D-Fructose 1,6-bisphosphate + H2O <=> D-Fructose 6-phosphate + Orthophosphate (R00762, EC 3.1.3.11). Catalysed by fructose-1,6-bisphosphatase I: Glov_1964.

Further reactions:
Pyruvate <=> Acetyl-CoA. 2 Reduced ferredoxin + Acetyl-CoA + CO2 + 2 H+ <=> 2 Oxidized ferredoxin + Pyruvate + CoA (R01196, EC 1.2.7.1, 1.2.7.11). Catalysed by 2-oxoglutarate/2-oxoacid ferredoxin oxidoreductase subunit alpha: Glov_1076, Glov_1627, Glov_2309, Glov_3720; 2-oxoglutarate/2-oxoacid ferredoxin oxidoreductase subunit beta: Glov_1075, Glov_1628, Glov_2308, Glov_3719; pyruvate-ferredoxin/flavodoxin oxidoreductase: Glov_0368.
Enzyme N6-(dihydrolipoyl)lysine <=> Enzyme N6-(lipoyl)lysine. Enzyme N6-(dihydrolipoyl)lysine + NAD+ <=> Enzyme N6-(lipoyl)lysine + NADH + H+ (R07618, EC 1.8.1.4). Catalysed by dihydrolipoyl dehydrogenase: Glov_1611.
beta-D-Glucose => beta-D-Glucose 6-phosphate. ATP + beta-D-Glucose <=> ADP + beta-D-Glucose 6-phosphate (R01600, EC 2.7.1.2). Catalysed by glucokinase: Glov_1263.
alpha-D-Glucose 6-phosphate <=> beta-D-Glucose 6-phosphate (R02739, EC 5.3.1.9). Catalysed by glucose-6-phosphate isomerase: Glov_2020.
alpha-D-Glucose 6-phosphate <=> beta-D-Fructose 6-phosphate (R02740, EC 5.3.1.9). Catalysed by glucose-6-phosphate isomerase: Glov_2020.
D-Fructose 6-phosphate <=> D-Fructose 1,6-bisphosphate. Diphosphate + D-Fructose 6-phosphate <=> Orthophosphate + D-Fructose 1,6-bisphosphate (R00764, EC 2.7.1.90). Catalysed by ATP-dependent phosphofructokinase / diphosphate-dependent phosphofructokinase: Glov_2511.
Pyruvate <=> Phosphoenolpyruvate. ATP + Pyruvate + Orthophosphate <=> AMP + Phosphoenolpyruvate + Diphosphate (R00206, EC 2.7.9.1). Catalysed by pyruvate, orthophosphate dikinase: Glov_3566.
Ethanol <=> Acetaldehyde. Ethanol + NAD+ <=> Acetaldehyde + NADH + H+ (R00754, EC 1.1.1.1). Catalysed by acetaldehyde dehydrogenase / alcohol dehydrogenase: Glov_2874; alcohol dehydrogenase, propanol-preferring: Glov_3003.

Modules complete in this genome:
Glycolysis, core module involving three-carbon compounds (M00002)
Gluconeogenesis, oxaloacetate => fructose-6P (M00003)
Glycolysis (Embden-Meyerhof pathway), glucose => pyruvate (M00001)
Pyruvate oxidation, pyruvate => acetyl-CoA (M00307)
